# Tp5g33210 targets

Organism: Thellungiella parvula
Source: PlantRegMap
Method: promoter scan with the factor's binding motif, no further support

Genes with the motif in their promoter (132):
Tp1g00350, Tp1g01840, Tp1g02130, Tp1g03120, Tp1g03800, Tp1g04290, Tp1g06520, Tp1g06890, Tp1g07060, Tp1g07820, Tp1g08290, Tp1g09970, Tp1g12510, Tp1g14110, Tp1g14120, Tp1g14940, Tp1g14950, Tp1g15060, Tp1g15070, Tp1g18220, Tp1g21130, Tp1g27520, Tp1g33890, Tp1g35300, Tp1g37060,
Tp1g37780, Tp1g38060, Tp1g38230, Tp1g38510, Tp1g40000, Tp1g41060, Tp2g02920, Tp2g04560, Tp2g05870, Tp2g06960, Tp2g10310, Tp2g14670, Tp2g15610, Tp2g18680, Tp2g18690, Tp2g21350, Tp2g23160, Tp2g25070, Tp2g27630, Tp2g27650, Tp2g27660, Tp2g27690, Tp3g05480, Tp3g08610, Tp3g08930,
Tp3g09440, Tp3g26130, Tp3g27480, Tp3g28400, Tp3g31360, Tp4g00320, Tp4g08190, Tp4g13120, Tp4g13390, Tp4g13510, Tp4g15330, Tp4g17070, Tp4g18940, Tp4g19760, Tp4g21820, Tp4g25360, Tp4g27000, Tp4g27290, Tp4g28920, Tp4g29230, Tp4g29840, Tp5g00350, Tp5g00500, Tp5g00920, Tp5g04180,
Tp5g06070, Tp5g07030, Tp5g07090, Tp5g12100, Tp5g13410, Tp5g14040, Tp5g14810, Tp5g17760, Tp5g20330, Tp5g28940, Tp5g30430, Tp5g31330, Tp5g32840, Tp5g34050, Tp5g35850, Tp6g01600, Tp6g02470, Tp6g04900, Tp6g10790, Tp6g11240, Tp6g13280, Tp6g19620, Tp6g20180, Tp6g20910, Tp6g21630,
Tp6g21800, Tp6g23360, Tp6g25390, Tp6g26180, Tp6g26670, Tp6g29360, Tp6g30360, Tp6g33680, Tp6g33910, Tp6g34400, Tp6g34670, Tp6g35020, Tp6g40020, Tp6g41160, Tp7g06870, Tp7g10140, Tp7g12120, Tp7g12590, Tp7g13050, Tp7g14840, Tp7g18600, Tp7g19560, Tp7g20510, Tp7g20520, Tp7g21760,
Tp7g22220, Tp7g24980, Tp7g28380, Tp7g28870, Tp7g30060, Tp7g32050, Tp7g36100
